MapMan bin: Solute transport > channels > VIC superfamily > cation channel (DMI1)
Species: Spirodela polyrhiza
Database: MapMan bin assignment (MapMan store resource 545)
Identifier: 24.3.2.5
Parent bin: Solute transport > channels > VIC superfamily

Genes assigned to this bin (3):
- spipo2g0056400
- spipo2g0056500
- spipo2g0056600
